Trehalose biosynthesis in Rhabdobacter roseus

Class: Glycan biosynthesis. Proteins placed by automatic annotation (unreviewed entries).

Other members. Genes: HNQ92_004776 (A0A840TUN2), HNQ92_004781 (A0A840U3C7)
